Do025919.1 targets
Dichanthelium oligosanthes, PlantRegMap

Method: promoter motif matches that lie in conserved elements or pass the FunTFBS conservation filter

Targets with a functional binding site (FunTFBS) (11):
Do002180.1, Do003136.1, Do005388.1, Do010818.1, Do011494.1, Do016946.1, Do017955.1, Do018711.1, Do020052.1, Do024925.1, Do029741.1

Targets with a motif in a conserved element (28):
Do001060.1, Do001538.1, Do001564.1, Do001755.1, Do002266.1, Do002313.1, Do002340.1, Do002360.1, Do005450.1, Do005777.1, Do005930.1, Do007588.1, Do010512.1, Do011767.1, Do012298.1, Do015153.1, Do015474.1, Do015590.1, Do017928.1, Do018685.1, Do021211.1, Do023478.1, Do023684.1, Do024114.1, Do026588.1,
Do027414.1, Do029167.1, Do029316.1
